A KEGG organism pathway
Organism: Candidatus Methylospira mobilis (Prokaryotes > Bacteria > other Gammaproteobacteria > Methylospira)
Genes are placed on KEGG's reference pathway by orthology. The organism may not use every step.

[Reaction sequence 1]
Step 1: D-Glucose 1-phosphate => dTDP-glucose. dTTP + D-Glucose 1-phosphate <=> Diphosphate + dTDP-glucose (R02328, EC 2.7.7.24). Catalysed by glucose-1-phosphate thymidylyltransferase: rfbA (F6R98_01250).
Step 2: dTDP-glucose => dTDP-4-oxo-6-deoxy-D-glucose. dTDP-glucose <=> dTDP-4-oxo-6-deoxy-D-glucose + H2O (R06513, EC 4.2.1.46). Catalysed by dTDP-glucose 4,6-dehydratase: rfbB (F6R98_14195).
Step 3: dTDP-4-oxo-6-deoxy-D-glucose <=> dTDP-4-dehydro-beta-L-rhamnose (R06514, EC 5.1.3.13). Catalysed by dTDP-4-dehydrorhamnose 3,5-epimerase: rfbC (F6R98_01255).
Step 4: dTDP-4-dehydro-beta-L-rhamnose => dTDP-L-rhamnose. dTDP-L-rhamnose + NADP+ <=> dTDP-4-dehydro-beta-L-rhamnose + NADPH + H+ (R02777, EC 1.1.1.133). Catalysed by dTDP-4-dehydrorhamnose reductase: rfbD (F6R98_14190).

Name of this pathway: Polyketide sugar unit biosynthesis - Candidatus Methylospira mobilis
KEGG pathway mmob00523
Class: Metabolism > Metabolism of terpenoids and polyketides

[Modules complete in this genome]
  dTDP-L-Rha biosynthesis, Glc-1P => dTDP-L-Rha (M00793)
